L-arginine biosynthesis in Algibacter luteus

Class: Amino-acid biosynthesis. Proteins placed by automatic annotation (unreviewed entries).

Sub-pathway: N(2)-acetyl-L-ornithine from L-glutamate
Step 2 of 4: acetylglutamate kinase (EC 2.7.2.8). Genes: argB (SAMN05216261_2214, A0A1M6F671)
  N-acetyl-L-glutamate + ATP = N-acetyl-L-glutamyl 5-phosphate + ADP [RHEA:14629]
Step 3 of 4: N-acetyl-gamma-glutamyl-phosphate reductase (EC 1.2.1.38). Genes: argC (SAMN05216261_2207, A0A1M6F5C2)
  N-acetyl-L-glutamate 5-semialdehyde + phosphate + NADP(+) = N-acetyl-L-glutamyl 5-phosphate + NADPH + H(+) [RHEA:21588]

Sub-pathway: carbamoyl phosphate from bicarbonate
Step 1 of 1: carbamoyl-phosphate synthase (glutamine-hydrolyzing) (EC 6.3.5.5). Genes: carA (SAMN05216261_0359, A0A1M6AD56)
  hydrogencarbonate + L-glutamine + 2 ATP + H2O = carbamoyl phosphate + L-glutamate + 2 ADP + phosphate + 2 H(+) [RHEA:18633]
  L-glutamine + H2O = L-glutamate + NH4(+) [RHEA:15889]

Sub-pathway: L-arginine from L-ornithine and carbamoyl phosphate
Step 3 of 3: argininosuccinate lyase (EC 4.3.2.1). Genes: SAMN05216261_2216 (A0A1M6F636)
  2-(N(omega)-L-arginino)succinate = fumarate + L-arginine [RHEA:24020]

Not placed at a step:
Member: N-succinylornithine carbamoyltransferase (EC 2.1.3.11). Genes: argF' (SAMN05216261_2213, A0A1M6F5X6)
  N(2)-succinyl-L-ornithine + carbamoyl phosphate = N(2)-succinyl-L-citrulline + phosphate + H(+) [RHEA:25884]
Other members. Genes: SAMN05216261_2206 (A0A1M6F5G3)
